Organism: Davidia involucrata
Source: MapMan bin assignment (PLAZA 5.0)

Component RPL3 (4):
Dinv07488, Dinv19417, Dinv25883, Dinv41060

Component RPL10a (6):
Dinv29483, Dinv22094, Dinv21210, Dinv31685, Dinv42554, Dinv29486

Component RPL11 (5):
Dinv24841, Dinv12765, Dinv16528, Dinv11959, Dinv32349

Component RPL12 (5):
Dinv11770, Dinv31325, Dinv32742, Dinv35756, Dinv37283

Component RPL13 (4):
Dinv07669 Dinv17271 Dinv29180 Dinv41818

Component RPL13a (3):
Dinv19201, Dinv29590, Dinv38241

Component RPL14 (3):
Dinv22386, Dinv27066, Dinv29843

Component RPL15 (3):
Dinv16849, Dinv21649, Dinv39161

Component RPL17 (4):
Dinv10967, Dinv14827, Dinv11163, Dinv04878

Component RPL18 (4):
Dinv19677 Dinv30835 Dinv40357 Dinv44354

Component RPL18a (2):
Dinv30728, Dinv32269

Component RPL4 (3):
Dinv06351, Dinv09811, Dinv35702

Component RPL19 (4):
Dinv44342, Dinv29714, Dinv33078, Dinv10041

Component RPL21 (2):
Dinv16355, Dinv24053

Component RPL22 (3):
Dinv30822, Dinv33055, Dinv40332

Component RPL23 (4):
Dinv16392, Dinv27105, Dinv29809, Dinv34665

Component RPL23a (1):
Dinv35649

Component RPL24 (2):
Dinv29428, Dinv21252

Component RPL26 (4):
Dinv04053, Dinv26925, Dinv33966, Dinv34791

Component RPL27 (2):
Dinv04790, Dinv42508

Component RPL27a (3):
Dinv20605 Dinv38543 Dinv15236

Component RPL28 (4):
Dinv02120, Dinv30402, Dinv36733, Dinv37936

Component RPL5 (2):
Dinv18312 Dinv28781

Component RPL30 (3):
Dinv05233, Dinv13051, Dinv16322

Component RPL31 (2):
Dinv08042, Dinv36289

Component RPL32 (4):
Dinv32299 Dinv03632 Dinv28821 Dinv23001

Component RPL34 (6):
Dinv34157, Dinv06543, Dinv38705, Dinv19956, Dinv16643, Dinv33755

Component RPL35 (4):
Dinv31400 Dinv25950 Dinv26281 Dinv32857

Component RPL36 (3):
Dinv12791 Dinv32474 Dinv43810

Component RPL37 (4):
Dinv30251, Dinv14222, Dinv38034, Dinv34671

Component RPL6 (3):
Dinv14265 Dinv43473 Dinv43907

Component RPL37a (3):
Dinv25156, Dinv43596, Dinv44035

Component RPL38 (4):
Dinv05085, Dinv21361, Dinv29080, Dinv44160

Component RPL40 (4):
Dinv31710, Dinv34243, Dinv32627, Dinv35369

Component RPL41 (1):
Dinv09643

Component RPP0 (2):
Dinv28628 Dinv34411

Component RPP1 (1):
Dinv34256

Component RPP2 (3):
Dinv29444, Dinv21232, Dinv42576

Component RPP3 (3):
Dinv25400, Dinv26446, Dinv25401

Component RPL7 (5):
Dinv20351, Dinv23297, Dinv25460, Dinv37790, Dinv41194

Component RPL7a (5):
Dinv11195, Dinv23177, Dinv25643, Dinv33318, Dinv34906

Component RPL8 (4):
Dinv03966, Dinv10894, Dinv18557, Dinv22325

Component RPL9 (3):
Dinv15633, Dinv17286, Dinv29199

Component RPL10 (2):
Dinv28751, Dinv15927

MapMan bin: Protein biosynthesis > ribosome biogenesis > large ribosomal subunit (LSU) > LSU proteome
Identifier: 17.1.2.1
Parent bin: Protein biosynthesis > ribosome biogenesis > large ribosomal subunit (LSU)
Child terms with annotated genes: Protein biosynthesis > ribosome biogenesis > large ribosomal subunit (LSU) > LSU proteome > component RPL3 (4); Protein biosynthesis > ribosome biogenesis > large ribosomal subunit (LSU) > LSU proteome > component RPL10a (6); Protein biosynthesis > ribosome biogenesis > large ribosomal subunit (LSU) > LSU proteome > component RPL11 (5); Protein biosynthesis > ribosome biogenesis > large ribosomal subunit (LSU) > LSU proteome > component RPL12 (5); Protein biosynthesis > ribosome biogenesis > large ribosomal subunit (LSU) > LSU proteome > component RPL13 (4); Protein biosynthesis > ribosome biogenesis > large ribosomal subunit (LSU) > LSU proteome > component RPL13a (3); Protein biosynthesis > ribosome biogenesis > large ribosomal subunit (LSU) > LSU proteome > component RPL14 (3); Protein biosynthesis > ribosome biogenesis > large ribosomal subunit (LSU) > LSU proteome > component RPL15 (3); Protein biosynthesis > ribosome biogenesis > large ribosomal subunit (LSU) > LSU proteome > component RPL17 (4); Protein biosynthesis > ribosome biogenesis > large ribosomal subunit (LSU) > LSU proteome > component RPL18 (4); Protein biosynthesis > ribosome biogenesis > large ribosomal subunit (LSU) > LSU proteome > component RPL18a (2); Protein biosynthesis > ribosome biogenesis > large ribosomal subunit (LSU) > LSU proteome > component RPL4 (3); Protein biosynthesis > ribosome biogenesis > large ribosomal subunit (LSU) > LSU proteome > component RPL19 (4); Protein biosynthesis > ribosome biogenesis > large ribosomal subunit (LSU) > LSU proteome > component RPL21 (2); Protein biosynthesis > ribosome biogenesis > large ribosomal subunit (LSU) > LSU proteome > component RPL22 (3); Protein biosynthesis > ribosome biogenesis > large ribosomal subunit (LSU) > LSU proteome > component RPL23 (4); Protein biosynthesis > ribosome biogenesis > large ribosomal subunit (LSU) > LSU proteome > component RPL23a (1); Protein biosynthesis > ribosome biogenesis > large ribosomal subunit (LSU) > LSU proteome > component RPL24 (2); Protein biosynthesis > ribosome biogenesis > large ribosomal subunit (LSU) > LSU proteome > component RPL26 (4); Protein biosynthesis > ribosome biogenesis > large ribosomal subunit (LSU) > LSU proteome > component RPL27 (2); Protein biosynthesis > ribosome biogenesis > large ribosomal subunit (LSU) > LSU proteome > component RPL27a (3); Protein biosynthesis > ribosome biogenesis > large ribosomal subunit (LSU) > LSU proteome > component RPL28 (4); Protein biosynthesis > ribosome biogenesis > large ribosomal subunit (LSU) > LSU proteome > component RPL5 (2); Protein biosynthesis > ribosome biogenesis > large ribosomal subunit (LSU) > LSU proteome > component RPL30 (3); Protein biosynthesis > ribosome biogenesis > large ribosomal subunit (LSU) > LSU proteome > component RPL31 (2); Protein biosynthesis > ribosome biogenesis > large ribosomal subunit (LSU) > LSU proteome > component RPL32 (4); Protein biosynthesis > ribosome biogenesis > large ribosomal subunit (LSU) > LSU proteome > component RPL34 (6); Protein biosynthesis > ribosome biogenesis > large ribosomal subunit (LSU) > LSU proteome > component RPL35 (4); Protein biosynthesis > ribosome biogenesis > large ribosomal subunit (LSU) > LSU proteome > component RPL36 (3); Protein biosynthesis > ribosome biogenesis > large ribosomal subunit (LSU) > LSU proteome > component RPL37 (4); Protein biosynthesis > ribosome biogenesis > large ribosomal subunit (LSU) > LSU proteome > component RPL6 (3); Protein biosynthesis > ribosome biogenesis > large ribosomal subunit (LSU) > LSU proteome > component RPL37a (3); Protein biosynthesis > ribosome biogenesis > large ribosomal subunit (LSU) > LSU proteome > component RPL38 (4); Protein biosynthesis > ribosome biogenesis > large ribosomal subunit (LSU) > LSU proteome > component RPL40 (4); Protein biosynthesis > ribosome biogenesis > large ribosomal subunit (LSU) > LSU proteome > component RPL41 (1); Protein biosynthesis > ribosome biogenesis > large ribosomal subunit (LSU) > LSU proteome > component RPP0 (2); Protein biosynthesis > ribosome biogenesis > large ribosomal subunit (LSU) > LSU proteome > component RPP1 (1); Protein biosynthesis > ribosome biogenesis > large ribosomal subunit (LSU) > LSU proteome > component RPP2 (3); Protein biosynthesis > ribosome biogenesis > large ribosomal subunit (LSU) > LSU proteome > component RPP3 (3); Protein biosynthesis > ribosome biogenesis > large ribosomal subunit (LSU) > LSU proteome > component RPL7 (5); Protein biosynthesis > ribosome biogenesis > large ribosomal subunit (LSU) > LSU proteome > component RPL7a (5); Protein biosynthesis > ribosome biogenesis > large ribosomal subunit (LSU) > LSU proteome > component RPL8 (4); Protein biosynthesis > ribosome biogenesis > large ribosomal subunit (LSU) > LSU proteome > component RPL9 (3); Protein biosynthesis > ribosome biogenesis > large ribosomal subunit (LSU) > LSU proteome > component RPL10 (2)
